MapMan bin: Protein homeostasis > ubiquitin-proteasome system > ubiquitin-fold protein deconjugation > RUB deconjugation > deneddylase activities > hydrolase (UCH3)
Species: Davidia involucrata
Database: MapMan bin assignment (PLAZA 5.0)
Identifier: 19.2.3.3.2.2
Parent bin: Protein homeostasis > ubiquitin-proteasome system > ubiquitin-fold protein deconjugation > RUB deconjugation > deneddylase activities

Genes assigned to this bin (3):
- Dinv21679
- Dinv28848
- Dinv39188
